FoxO signaling pathway - Eumetopias jubatus (Steller sea lion)
KEGG pathway eju04068
Organism: Eumetopias jubatus (Steller sea lion) (Eukaryotes > Animals > Mammals > Carnivora)
The steps and any description are KEGG's general ones. This genome's genes are matched to them by orthology.
Class: Environmental Information Processing > Signal transduction

[Interactions and regulation (reference wiring, genes placed by orthology)]
  TGFB1/TGFB2/TGFB3 activates TGFBR1/TGFBR2.
  TGFBR1/TGFBR2 activates SMAD3.
  ADP activates STK11.
  STK11 activates PRKAA1 group (PRKAA1, PRKAA2, PRKAB2, PRKAB1, PRKAG2, PRKAG3, PRKAG1, 114203348 [PRKAB]) and FOXO1 group (FOXO1, FOXO3, FOXO4, FOXO6) by phosphorylation.
  PRKAA1 group activates FOXO1 group by phosphorylation.
  AMP activates STK11.
  SMAD4 activates SMAD3.
  MAPK9/MAPK8/MAPK10 activates FOXO1 group by phosphorylation.
  STK4 activates FOXO1 group by phosphorylation.
  NLK inhibits FOXO1 group by phosphorylation.
  IGF1 activates IGF1R.
  IGF1R activates IRS1 group (IRS1, IRS2, IRS4, 114214389 [IRS3]).
  IRS1 group activates PIK3CB group (PIK3CB, PIK3CA, PIK3CD, PIK3R3, PIK3R1, PIK3R2).
  PIK3CB group activates Phosphatidylinositol-3,4,5-trisphosphate.
  Phosphatidylinositol-3,4,5-trisphosphate activates PDPK1.
  PDPK1 activates CHUK/IKBKB, AKT2 group (AKT2, AKT1, AKT3, 114203265 [AKT]) and SGK1 group (SGK1, SGK2, SGK3, 114206626 [SGK1]) by phosphorylation.
  SGK1 group inhibits FOXO1 group by phosphorylation.
  AKT2 group activates CHUK/IKBKB by phosphorylation.
  AKT2 group inhibits FOXO1 group by phosphorylation.
  CHUK/IKBKB inhibits FOXO1 group by phosphorylation.
  CHUK/IKBKB inhibits PTEN/114210281 [PTEN].
  PTEN/114210281 [PTEN] inhibits Phosphatidylinositol-3,4,5-trisphosphate by dephosphorylation.
  INS activates INSR.
  INSR activates IRS1 group.
  SETD7 inhibits FOXO1 group by methylation.
  L-Glutamate activates GRM1.
  GRM1 binds HOMER3/HOMER2/HOMER1 and AGAP2.
  HOMER3/HOMER2/HOMER1 indirectly activates PIK3CB group.
  AGAP2 indirectly activates PIK3CB group.
  IL6 indirectly activates STAT3.
  STAT3 activates FOXO1 group.
  IL10 indirectly activates STAT3.
  CSNK1E activates FOXO1 group by phosphorylation.
  MAPK12 group (MAPK12, MAPK11, MAPK13, MAPK14) activates FOXO1 group by phosphorylation.
  CDK2 inhibits FOXO1 group by phosphorylation.
  PRMT1 activates FOXO1 group by methylation.
  USP7 inhibits FOXO1 group.
  FOXO1 group induces expression of CCNB1/CCNB2/CCNB3, CCND1/CCND2, CCNG2, CDKN2B, CDKN2D, CDKN1A, CDKN1B, RBL2, PLK1 group (PLK1, PLK2, PLK3, PLK4), GADD45A/GADD45G/GADD45B, FASLG, BCL2L11, TNFSF10, BCL6, BNIP3, ATG12, GABARAPL2/GABARAPL1/GABARAP, CAT, SOD2, ATM, PCK1/PCK2, G6PC3/G6PC1/G6PC2, IL7R, KLF2, S1PR1/S1PR4, RAG1/RAG2, FBXO25/FBXO32 and DEPP1.
  EGF activates EGFR.
  EGFR activates GRB2.
  GRB2 activates SOS2/SOS1.
  SOS2/SOS1 activates HRAS/KRAS/NRAS.
  HRAS/KRAS/NRAS activates BRAF/RAF1/ARAF.
  BRAF/RAF1/ARAF activates MAP2K1/MAP2K2 by phosphorylation.
  MAP2K1/MAP2K2 activates MAPK1/MAPK3 by phosphorylation.
  MAPK1/MAPK3 inhibits FOXO1 group by phosphorylation.

[Genes]
  PIK3CB (114205617): phosphatidylinositol 4,5-bisphosphate 3-kinase catalytic subunit beta isoform isoform X1 [K00922; EC 2.7.1.153]
  PIK3CA (114206954): phosphatidylinositol 4,5-bisphosphate 3-kinase catalytic subunit alpha isoform [K00922; EC 2.7.1.153]
  PIK3CD (114213130): phosphatidylinositol 4,5-bisphosphate 3-kinase catalytic subunit delta isoform isoform X1 [K00922; EC 2.7.1.153]
  G6PC3 (114200576): glucose-6-phosphatase 3 isoform X1 [K01084; EC 3.1.3.9]
  G6PC1 (114201342): glucose-6-phosphatase isoform X1 [K01084; EC 3.1.3.9]
  G6PC2 (114222728): glucose-6-phosphatase 2 [K01084; EC 3.1.3.9]
  PTEN (114210280): phosphatidylinositol 3,4,5-trisphosphate 3-phosphatase and dual-specificity protein phosphatase PTEN [K01110; EC 3.1.3.16, 3.1.3.48, 3.1.3.67]
  114210281: phosphatidylinositol 3,4,5-trisphosphate 3-phosphatase and dual-specificity protein phosphatase PTEN-like [K01110; EC 3.1.3.16, 3.1.3.48, 3.1.3.67]
  PCK1 (114197938): phosphoenolpyruvate carboxykinase, cytosolic [GTP] isoform X1 [K01596; EC 4.1.1.32]
  PCK2 (114217895): phosphoenolpyruvate carboxykinase [GTP], mitochondrial isoform X1 [K01596; EC 4.1.1.32]
  CDK2 (114215075): cyclin-dependent kinase 2 isoform X1 [K02206; EC 2.7.11.22]
  PIK3R3 (114224308): phosphatidylinositol 3-kinase regulatory subunit gamma [K02649]
  PIK3R1 (114224631): phosphatidylinositol 3-kinase regulatory subunit alpha isoform X1 [K02649]
  PIK3R2 (114226659): phosphatidylinositol 3-kinase regulatory subunit beta [K02649]
  HRAS (114201560): GTPase HRas isoform X1 [K02833]
  SOS2 (114211897): son of sevenless homolog 2 [K03099]
  SOS1 (114219700): son of sevenless homolog 1 isoform X1 [K03099]
  CAT (114196902): catalase [K03781; EC 1.11.1.6]
  SKP2 (114204772): S-phase kinase-associated protein 2 isoform X1 [K03875]
  S1PR1 (114207965): sphingosine 1-phosphate receptor 1 [K04288]
  S1PR4 (114226255): sphingosine 1-phosphate receptor 4 [K04293]
  EGF (114222658): pro-epidermal growth factor [K04357]
  EGFR (114213645): epidermal growth factor receptor isoform X1 [K04361; EC 2.7.10.1]
  GRB2 (114216301): growth factor receptor-bound protein 2 [K04364]
  BRAF (114211580): serine/threonine-protein kinase B-raf isoform X1 [K04365; EC 2.7.11.1]
  RAF1 (114207692): RAF proto-oncogene serine/threonine-protein kinase isoform X1 [K04366; EC 2.7.11.1]
  MAP2K1 (114206298): dual specificity mitogen-activated protein kinase kinase 1 [K04368; EC 2.7.12.2]
  MAP2K2 (114226331): dual specificity mitogen-activated protein kinase kinase 2 [K04369; EC 2.7.12.2]
  MAPK1 (114202353): mitogen-activated protein kinase 1 [K04371; EC 2.7.11.24]
  MAPK3 (114214409): mitogen-activated protein kinase 3 [K04371; EC 2.7.11.24]
  TGFBR2 (114212271): TGF-beta receptor type-2 isoform X1 [K04388; EC 2.7.11.30]
  FASLG (114223997): tumor necrosis factor ligand superfamily member 6 [K04389]
  GADD45A (114208474): growth arrest and DNA damage-inducible protein GADD45 alpha [K04402]
  GADD45G (114219801): growth arrest and DNA damage-inducible protein GADD45 gamma [K04402]
  GADD45B (114226210): growth arrest and DNA damage-inducible protein GADD45 beta [K04402]
  STK4 (114223137): serine/threonine kinase 4 [K04411]
  MAPK9 (114201201): mitogen-activated protein kinase 9 isoform X1 [K04440; EC 2.7.11.24]
  MAPK8 (114205461): mitogen-activated protein kinase 8 isoform X1 [K04440; EC 2.7.11.24]
  MAPK10 (114224898): mitogen-activated protein kinase 10 isoform X1 [K04440; EC 2.7.11.24]
  MAPK12 (114218424): mitogen-activated protein kinase 12 [K04441; EC 2.7.11.24]
  MAPK11 (114218476): mitogen-activated protein kinase 11 [K04441; EC 2.7.11.24]
  MAPK13 (114222054): mitogen-activated protein kinase 13 isoform X1 [K04441; EC 2.7.11.24]
  MAPK14 (114222247): mitogen-activated protein kinase 14 isoform X1 [K04441; EC 2.7.11.24]
  114203265: RAC-beta serine/threonine-protein kinase [K04456; EC 2.7.11.1]
  AKT2 (114203268): RAC-beta serine/threonine-protein kinase [K04456; EC 2.7.11.1]
  AKT1 (114206518): RAC-alpha serine/threonine-protein kinase isoform X1 [K04456; EC 2.7.11.1]
  AKT3 (114215523): RAC-gamma serine/threonine-protein kinase isoform X1 [K04456; EC 2.7.11.1]
  CHUK (114205217): inhibitor of nuclear factor kappa-B kinase subunit alpha isoform X1 [K04467; EC 2.7.11.10]
  NLK (114213945): serine/threonine-protein kinase NLK [K04468; EC 2.7.11.24]
  EP300 (114218518): histone acetyltransferase p300 [K04498; EC 2.3.1.48]
  CREBBP (114219895): CREB-binding protein isoform X1 [K04498; EC 2.3.1.48]
  SMAD4 (114204951): mothers against decapentaplegic homolog 4 isoform X1 [K04501]
  CCND1 (114220310): G1/S-specific cyclin-D1 [K04503]
  INS (114220406): insulin [K04526]
  INSR (114200877): insulin receptor isoform X1 [K04527; EC 2.7.10.1]
  SOD2 (114209329): superoxide dismutase [Mn], mitochondrial [K04564; EC 1.15.1.1]
  GRM1 (114209321): metabotropic glutamate receptor 1 isoform X1 [K04603]
  TGFBR1 (114213480): TGF-beta receptor type-1 isoform X1 [K04674; EC 2.7.11.30]
  CDKN2B (114218207): cyclin-dependent kinase 4 inhibitor B isoform X1 [K04685]
  STAT3 (114201341): signal transducer and activator of transcription 3 isoform X1 [K04692]
  TNFSF10 (114207003): tumor necrosis factor ligand superfamily member 10 [K04721]
  ATM (114211448): serine-protein kinase ATM isoform X1 [K04728; EC 2.7.11.1]
  IL7R (114204719): interleukin-7 receptor subunit alpha [K05072]
  IGF1R (114223793): insulin-like growth factor 1 receptor [K05087; EC 2.7.10.1]
  IL6 (114221211): interleukin-6 isoform X1 [K05405]
  IL10 (114221910): interleukin-10 [K05443]
  IGF1 (114222977): insulin-like growth factor I isoform X1 [K05459]
  CCNB1 (114198232): G2/mitotic-specific cyclin-B1 [K05868]
  PDPK1 (114215744): 3-phosphoinositide-dependent protein kinase 1 [K06276; EC 2.7.11.1]
  CDKN2D (114197783): cyclin-dependent kinase 4 inhibitor D [K06623]
  CDKN1B (114221704): cyclin-dependent kinase inhibitor 1B [K06624]
  CDKN1A (114222230): cyclin-dependent kinase inhibitor 1 [K06625]
  PLK1 (114198766): serine/threonine-protein kinase PLK1 [K06631; EC 2.7.11.21]
  MDM2 (114214910): E3 ubiquitin-protein ligase Mdm2 isoform X1 [K06643; EC 2.3.2.27]
  IRS2 (114196636): insulin receptor substrate 2 [K07187]
  SLC2A4 (114225368): solute carrier family 2, facilitated glucose transporter member 4 [K07191]
  PRKAA1 (114204800): 5'-AMP-activated protein kinase catalytic subunit alpha-1 isoform X1 [K07198; EC 2.7.11.31]
  PRKAA2 (114212116): 5'-AMP-activated protein kinase catalytic subunit alpha-2 [K07198; EC 2.7.11.31]
  PRKAB2 (114203347): 5'-AMP-activated protein kinase, regulatory beta subunit [K07199]
  114203348: 5'-AMP-activated protein kinase, regulatory beta subunit [K07199]
  PRKAB1 (114219011): 5'-AMP-activated protein kinase subunit beta-1 [K07199]
  PRKAG2 (114197984): 5'-AMP-activated protein kinase subunit gamma-2 isoform X1 [K07200]
  PRKAG3 (114200181): 5'-AMP-activated protein kinase subunit gamma-3 [K07200]
  PRKAG1 (114225812): 5'-AMP-activated protein kinase subunit gamma-1 isoform X1 [K07200]
  FOXO1 (114210547): forkhead box protein O1 [K07201]
  IKBKB (114224851): inhibitor of nuclear factor kappa-B kinase subunit beta isoform X1 [K07209; EC 2.7.11.10]
  STK11 (114226177): serine/threonine-protein kinase STK11 isoform X1 [K07298; EC 2.7.11.1]
  KRAS (114216565): GTPase KRas isoform X1 [K07827]
  NRAS (114207931): GTPase NRas [K07828]
  ATG12 (114200496): ubiquitin-like protein ATG12 isoform X1 [K08336]
  GABARAPL2 (114200953): gamma-aminobutyric acid receptor-associated protein-like 2 [K08341]
  GABARAPL1 (114221639): gamma-aminobutyric acid receptor-associated protein-like 1 [K08341]
  GABARAP (114225358): gamma-aminobutyric acid receptor-associated protein [K08341]
  ARAF (114216801): serine/threonine-protein kinase A-Raf [K08845; EC 2.7.11.1]
  PLK2 (114220981): serine/threonine-protein kinase PLK2 [K08861; EC 2.7.11.21]
  PLK3 (114224239): serine/threonine-protein kinase PLK3 [K08862; EC 2.7.11.21]
  PLK4 (114208213): serine/threonine-protein kinase PLK4 [K08863; EC 2.7.11.21]
  CSNK1E (114218395): casein kinase I isoform X1 [K08960; EC 2.7.11.1]
  FOXG1 (114217990): forkhead box protein G [K09385]
  FOXO3 (114210013): forkhead box protein O3 [K09408]
  CCNG2 (114206783): cyclin G2 [K10146]
  CCND2 (114222473): G1/S-specific cyclin-D2 [K10151]
  FBXO25 (114206134): F-box only protein 25 isoform X1 [K10305]
  FBXO32 (114211156): F-box only protein 32 [K10305]
  RAG1 (114215206): V(D)J recombination-activating protein 1 [K10628; EC 2.3.2.27]
  RAG2 (114215239): recombination-activating protein 2 [K10988]
  SIRT1 (114214155): NAD-dependent protein deacetylase sirtuin-1 isoform X1 [K11411; EC 2.3.1.286]
  SETD7 (114208204): histone-lysine N-methyltransferase SETD7 [K11431; EC 2.1.1.364]
  PRMT1 (114199640): protein arginine N-methyltransferase 1 isoform X1 [K11434; EC 2.1.1.319]
  USP7 (114219854): ubiquitin carboxyl-terminal hydrolase 7 isoform X1 [K11838; EC 3.4.19.12]
  FOXO4 (114200117): forkhead box protein O4 [K12358]
  114206626: serine/threonine-protein kinase Sgk1-like [K13302; EC 2.7.11.1]
  SGK1 (114225658): serine/threonine-protein kinase Sgk1 isoform X1 [K13302; EC 2.7.11.1]
  SGK2 (114223185): serine/threonine-protein kinase Sgk2 [K13303; EC 2.7.11.1]
  SGK3 (114214288): serine/threonine-protein kinase Sgk3 [K13304; EC 2.7.11.1]
  TGFB1 (114202548): transforming growth factor beta-1 proprotein isoform X1 [K13375]
  TGFB2 (114210508): transforming growth factor beta-2 proprotein isoform X1 [K13376]
  TGFB3 (114207516): transforming growth factor beta-3 proprotein isoform X1 [K13377]
  HOMER3 (114196434): homer [K15010]
  HOMER2 (114198106): homer [K15010]
  HOMER1 (114217603): homer [K15010]
  BNIP3 (114221795): BCL2/adenovirus E1B 19 kDa protein-interacting protein 3 [K15464]
  BCL6 (114206965): B-cell lymphoma 6 protein [K15618]
  IRS1 (114210848): insulin receptor substrate 1 [K16172]
  RBL2 (114199582): retinoblastoma-like protein 2 isoform X1 [K16332]
  BCL2L11 (114219632): bcl-2-like protein 11 isoform X1 [K16341]
  114214389: insulin receptor substrate 1-like [K17445]
  IRS4 (114198362): insulin receptor substrate 4 [K17446]
  KLF2 (114196444): krueppel-like factor 2 [K17845]
  FOXO6 (114224140): forkhead box protein O6 [K17847]
  AGAP2 (114214998): arf-GAP with GTPase, ANK repeat and PH domain-containing protein 2 isoform X1 [K17848]
  CCNB2 (114206445): G2/mitotic-specific cyclin-B2 [K21770]
  CCNB3 (114200700): G2/mitotic-specific cyclin-B3 isoform X1 [K21771]
  SMAD3 (114206573): mothers against decapentaplegic homolog 3 isoform X1 [K23605]
  DEPP1 (114205227): protein DEPP1 [K27679]
